Pathway: Sulfur metabolism - Triticum urartu (red wild einkorn wheat)
KEGG pathway tua00920
Organism: Triticum urartu (red wild einkorn wheat) (Eukaryotes > Plants > Monocots > Grass family)
Derived from the reference map by orthology, which does not show that the pathway is active here.
Class: Metabolism > Energy metabolism

[Assimilatory sulfate reduction, plants, sulfate => H2S (module M00987, complete in this genome)]
(1) Sulfate <=> Adenylyl sulfate. ATP + Sulfate <=> Diphosphate + Adenylyl sulfate (R00529, EC 2.7.7.4). Catalysed by 3'-phosphoadenosine 5'-phosphosulfate synthase: 125510564, 125535166.
(2) Adenylyl sulfate => Sulfite. AMP + Sulfite + Glutathione disulfide <=> Adenylyl sulfate + 2 Glutathione (R05717, EC 1.8.4.9). Catalysed by adenylyl-sulfate reductase (glutathione): 125537252.
(3) Sulfite <=> Hydrogen sulfide. Hydrogen sulfide + 6 Oxidized ferredoxin + 3 H2O <=> Sulfite + 6 Reduced ferredoxin + 6 H+ (R00859, EC 1.8.7.1). Catalysed by sulfite reductase (ferredoxin): SIR (125530731).

[Cysteine biosynthesis, serine => cysteine (module M00021, complete in this genome)]
(1) L-Serine => O-Acetyl-L-serine. L-Serine + Acetyl-CoA <=> O-Acetyl-L-serine + CoA (R00586, EC 2.3.1.30). Catalysed by serine O-acetyltransferase: 125526326, ATSERAT3;1 (125527819), 125544746, 125552607.
(2) O-Acetyl-L-serine + Hydrogen sulfide => L-Cysteine. O-Acetyl-L-serine + Hydrogen sulfide <=> L-Cysteine + Acetate (R00897, EC 2.5.1.47). Catalysed by cysteine synthase: 125507116, 125507226, 125508914, 125512402, 125516752, 125518391, 125518392, 125522553, 125526636, 125529283, 125542529, 125542755, 125552287, 125552290; L-3-cyanoalanine synthase/ cysteine synthase: CYSC1 (125510052).

[Further reactions]
  Adenylyl sulfate => 3'-Phosphoadenylyl sulfate. ATP + Adenylyl sulfate <=> ADP + 3'-Phosphoadenylyl sulfate (R00509, EC 2.7.1.25). Catalysed by adenylylsulfate kinase: 125536402, 125536403, 125542630, 125552583; 3'-phosphoadenosine 5'-phosphosulfate synthase: 125510564, 125535166.
  Sulfate <=> Adenylyl sulfate. ADP + Sulfate <=> Orthophosphate + Adenylyl sulfate (R00530, EC 2.7.7.5). Catalysed by sulfate adenylyltransferase (ADP) / adenylylsulfatase: HINT4 (125539189).
  Adenylyl sulfate => Sulfate. Adenylyl sulfate + H2O <=> AMP + Sulfate (R00531, EC 3.6.2.1). Catalysed by sulfate adenylyltransferase (ADP) / adenylylsulfatase: HINT4.
  3'-Phosphoadenylyl sulfate => Adenylyl sulfate. 3'-Phosphoadenylyl sulfate + H2O <=> Adenylyl sulfate + Orthophosphate (R00508, EC 3.1.3.7). Catalysed by 3'(2'), 5'-bisphosphate nucleotidase: 125513657, HL (125515268), 125536703, 125536704, 125536709; 3'(2'), 5'-bisphosphate nucleotidase / inositol polyphosphate 1-phosphatase: SAL1 (125521702), LOC125530096 (125530096).
  Sulfite => Sulfate. Sulfite + Oxygen + H2O <=> Sulfate + Hydrogen peroxide (R00533, EC 1.8.3.1). Catalysed by sulfite oxidase: SOX (125525756).
  O-Succinyl-L-homoserine + Hydrogen sulfide => Succinate + L-Homocysteine. O-Succinyl-L-homoserine + Hydrogen sulfide <=> L-Homocysteine + Succinate (R01288, EC 2.5.1.48). Catalysed by cystathionine gamma-synthase: 125530992, 125534839, MTO1 (125551509).
  S-Sulfanylglutathione => Sulfite. S-Sulfanylglutathione + Oxygen + H2O <=> Glutathione + Sulfite (R08678, EC 1.13.11.18). Catalysed by sulfur dioxygenase: GLY3 (125544375).
  Methanethiol => Hydrogen sulfide. Methanethiol + Oxygen + H2O <=> Hydrogen sulfide + Formaldehyde + Hydrogen peroxide (R01851, EC 1.8.3.4). Catalysed by methanethiol oxidase: 125545713.
  Thiosulfate => Sulfite. Thiosulfate + Cyanide ion <=> Sulfite + Thiocyanate (R01931, EC 2.8.1.1). Catalysed by thiosulfate/3-mercaptopyruvate sulfurtransferase: 125507845, 125516144, 125516145, 125527258, 125527259.

[Modules complete in this genome]
  Cysteine biosynthesis, serine => cysteine (M00021)
  Assimilatory sulfate reduction, plants, sulfate => H2S (M00987)
